A KEGG organism pathway
Organism: Streptomyces qinzhouensis (Prokaryotes > Bacteria > Actinomycetota > Streptomyces)
The steps and any description are KEGG's general ones. This genome's genes are matched to them by orthology.

## Reactions
- UDP-N-acetyl-alpha-D-glucosamine => UDP-N-acetyl-3-(1-carboxyvinyl)-D-glucosamine. Phosphoenolpyruvate + UDP-N-acetyl-alpha-D-glucosamine <=> UDP-N-acetyl-3-(1-carboxyvinyl)-D-glucosamine + Orthophosphate (R00660, EC 2.5.1.7). Catalysed by UDP-N-acetylglucosamine 1-carboxyvinyltransferase: murA (FQU76_11090), FQU76_15365, FQU76_26900.
- UDP-N-acetyl-3-(1-carboxyvinyl)-D-glucosamine => UDP-N-acetylmuramate. UDP-N-acetylmuramate + NAD+ <=> UDP-N-acetyl-3-(1-carboxyvinyl)-D-glucosamine + NADH + H+ (R03191, EC 1.3.1.98). Catalysed by UDP-N-acetylmuramate dehydrogenase: FQU76_20495.
- UDP-N-acetylmuramate => UDP-N-acetylmuramoyl-L-alanine. ATP + UDP-N-acetylmuramate + L-Alanine <=> ADP + Orthophosphate + UDP-N-acetylmuramoyl-L-alanine (R03193, EC 6.3.2.8). Catalysed by UDP-N-acetylmuramate--alanine ligase: FQU76_27115.
- UDP-N-acetylmuramoyl-L-alanine => UDP-N-acetylmuramoyl-L-alanyl-D-glutamate. ATP + UDP-N-acetylmuramoyl-L-alanine + D-Glutamate <=> ADP + Orthophosphate + UDP-N-acetylmuramoyl-L-alanyl-D-glutamate (R02783, EC 6.3.2.9). Catalysed by UDP-N-acetylmuramoylalanine--D-glutamate ligase: FQU76_07020.
- UDP-N-acetylmuramoyl-L-alanyl-gamma-D-glutamyl-L-lysine + D-Alanyl-D-alanine => UDPMurNAc(oyl-L-Ala-D-gamma-Glu-L-Lys-D-Ala-D-Ala). ATP + UDP-N-acetylmuramoyl-L-alanyl-gamma-D-glutamyl-L-lysine + D-Alanyl-D-alanine <=> ADP + Orthophosphate + UDPMurNAc(oyl-L-Ala-D-gamma-Glu-L-Lys-D-Ala-D-Ala) (R04573, EC 6.3.2.10). Catalysed by UDP-N-acetylmuramoyl-tripeptide--D-alanyl-D-alanine ligase: murF (FQU76_07030), FQU76_12965, FQU76_18525.
- UDPMurNAc(oyl-L-Ala-D-gamma-Glu-L-Lys-D-Ala-D-Ala) + di-trans,poly-cis-Undecaprenyl phosphate => MurAc(oyl-L-Ala-D-gamma-Glu-L-Lys-D-Ala-D-Ala)-diphospho-undecaprenol. UDPMurNAc(oyl-L-Ala-D-gamma-Glu-L-Lys-D-Ala-D-Ala) + di-trans,poly-cis-Undecaprenyl phosphate <=> UMP + MurAc(oyl-L-Ala-D-gamma-Glu-L-Lys-D-Ala-D-Ala)-diphospho-undecaprenol (R05629, EC 2.7.8.13). Catalysed by phospho-N-acetylmuramoyl-pentapeptide-transferase: FQU76_07025.
- MurAc(oyl-L-Ala-D-gamma-Glu-L-Lys-D-Ala-D-Ala)-diphospho-undecaprenol => Undecaprenyl-diphospho-N-acetylmuramoyl-(N-acetylglucosamine)-L-alanyl-gamma-D-glutamyl-L-lysyl-D-alanyl-D-alanine. MurAc(oyl-L-Ala-D-gamma-Glu-L-Lys-D-Ala-D-Ala)-diphospho-undecaprenol + UDP-N-acetyl-alpha-D-glucosamine <=> Undecaprenyl-diphospho-N-acetylmuramoyl-(N-acetylglucosamine)-L-alanyl-gamma-D-glutamyl-L-lysyl-D-alanyl-D-alanine + UDP (R05662, EC 2.4.1.227). Catalysed by UDP-N-acetylglucosamine--N-acetylmuramyl-(pentapeptide) pyrophosphoryl-undecaprenol N-acetylglucosamine transferase: murG (FQU76_07010), FQU76_07785.
- Undecaprenyl-diphospho-N-acetylmuramoyl-(N-acetylglucosamine)-L-alanyl-gamma-D-glutamyl-L-lysyl-D-alanyl-D-alanine => Undecaprenyl-diphospho-N-acetylmuramoyl-(N-acetylglucosamine)-L-alanyl-D-isoglutaminyl-L-lysyl-D-alanyl-D-alanine. ATP + Undecaprenyl-diphospho-N-acetylmuramoyl-(N-acetylglucosamine)-L-alanyl-gamma-D-glutamyl-L-lysyl-D-alanyl-D-alanine + Ammonia <=> ADP + Orthophosphate + Undecaprenyl-diphospho-N-acetylmuramoyl-(N-acetylglucosamine)-L-alanyl-D-isoglutaminyl-L-lysyl-D-alanyl-D-alanine (R05030, EC 6.3.5.13). Catalysed by lipid II isoglutaminyl synthase (glutamine-hydrolysing): FQU76_03165; lipid II isoglutaminyl synthase (glutamine-hydrolysing): FQU76_03160.
- UDP-N-acetylmuramoyl-L-alanyl-D-glutamate => UDP-N-acetylmuramoyl-L-alanyl-gamma-D-glutamyl-meso-2,6-diaminopimelate. ATP + UDP-N-acetylmuramoyl-L-alanyl-D-glutamate + meso-2,6-Diaminoheptanedioate <=> ADP + Orthophosphate + UDP-N-acetylmuramoyl-L-alanyl-gamma-D-glutamyl-meso-2,6-diaminopimelate (R02788, EC 6.3.2.13). Catalysed by UDP-N-acetylmuramoyl-L-alanyl-D-glutamate--2,6-diaminopimelate ligase: FQU76_07035.
- UDP-N-acetylmuramoyl-L-alanyl-gamma-D-glutamyl-meso-2,6-diaminopimelate + D-Alanyl-D-alanine => UDP-N-acetylmuramoyl-L-alanyl-D-glutamyl-6-carboxy-L-lysyl-D-alanyl-D-alanine. ATP + UDP-N-acetylmuramoyl-L-alanyl-gamma-D-glutamyl-meso-2,6-diaminopimelate + D-Alanyl-D-alanine <=> ADP + Orthophosphate + UDP-N-acetylmuramoyl-L-alanyl-D-glutamyl-6-carboxy-L-lysyl-D-alanyl-D-alanine (R04617, EC 6.3.2.10). Catalysed by UDP-N-acetylmuramoyl-tripeptide--D-alanyl-D-alanine ligase: murF, FQU76_12965, FQU76_18525.
- UDP-N-acetylmuramoyl-L-alanyl-D-glutamyl-6-carboxy-L-lysyl-D-alanyl-D-alanine + di-trans,poly-cis-Undecaprenyl phosphate => Undecaprenyl-diphospho-N-acetylmuramoyl-L-alanyl-D-glutamyl-meso-2,6-diaminopimeloyl-D-alanyl-D-alanine. UDP-N-acetylmuramoyl-L-alanyl-D-glutamyl-6-carboxy-L-lysyl-D-alanyl-D-alanine + di-trans,poly-cis-Undecaprenyl phosphate <=> UMP + Undecaprenyl-diphospho-N-acetylmuramoyl-L-alanyl-D-glutamyl-meso-2,6-diaminopimeloyl-D-alanyl-D-alanine (R05630, EC 2.7.8.13). Catalysed by phospho-N-acetylmuramoyl-pentapeptide-transferase: FQU76_07025.
- Undecaprenyl-diphospho-N-acetylmuramoyl-L-alanyl-D-glutamyl-meso-2,6-diaminopimeloyl-D-alanyl-D-alanine => Undecaprenyl-diphospho-N-acetylmuramoyl-(N-acetylglucosamine)-L-alanyl-D-glutamyl-meso-2,6-diaminopimeloyl-D-alanyl-D-alanine. Undecaprenyl-diphospho-N-acetylmuramoyl-L-alanyl-D-glutamyl-meso-2,6-diaminopimeloyl-D-alanyl-D-alanine + UDP-N-acetyl-alpha-D-glucosamine <=> Undecaprenyl-diphospho-N-acetylmuramoyl-(N-acetylglucosamine)-L-alanyl-D-glutamyl-meso-2,6-diaminopimeloyl-D-alanyl-D-alanine + UDP (R05032, EC 2.4.1.227). Catalysed by UDP-N-acetylglucosamine--N-acetylmuramyl-(pentapeptide) pyrophosphoryl-undecaprenol N-acetylglucosamine transferase: murG, FQU76_07785.
- UDP-N-acetyl-3-(1-carboxyvinyl)-D-glucosamine => UDP-N-acetylmuramate. UDP-N-acetylmuramate + NADP+ <=> UDP-N-acetyl-3-(1-carboxyvinyl)-D-glucosamine + NADPH + H+ (R03192, EC 1.3.1.98). Catalysed by UDP-N-acetylmuramate dehydrogenase: FQU76_20495.
- D-Alanine <=> D-Alanyl-D-alanine. ATP + 2 D-Alanine <=> ADP + Orthophosphate + D-Alanyl-D-alanine (R01150, EC 6.3.2.4). Catalysed by D-alanine-D-alanine ligase: FQU76_18510, FQU76_18565, FQU76_24870, FQU76_27440.
- trans,trans-Farnesyl diphosphate => di-trans,poly-cis-Undecaprenyl diphosphate. trans,trans-Farnesyl diphosphate + 8 Isopentenyl diphosphate <=> di-trans,poly-cis-Undecaprenyl diphosphate + 8 Diphosphate (R06447, EC 2.5.1.31). Catalysed by undecaprenyl diphosphate synthase: FQU76_09045.
- di-trans,poly-cis-Undecaprenyl diphosphate => di-trans,poly-cis-Undecaprenyl phosphate. di-trans,poly-cis-Undecaprenyl diphosphate + H2O <=> di-trans,poly-cis-Undecaprenyl phosphate + Orthophosphate (R05627, EC 3.6.1.27). Catalysed by undecaprenyl-diphosphatase: FQU76_03450; undecaprenyl-diphosphatase: FQU76_15105.

## Other genes on the map
- FQU76_22475: penicillin-binding protein [K05366; EC 2.4.99.28, 3.4.16.4]
- ftsW (FQU76_07015): putative lipid II flippase FtsW [K03588; EC 2.4.99.28]
- FQU76_16600: FtsW/RodA/SpoVE family cell cycle protein [K03588; EC 2.4.99.28]
- FQU76_23590: FtsW/RodA/SpoVE family cell cycle protein [K03588; EC 2.4.99.28]
- rodA (FQU76_09440): rod shape-determining protein RodA [K05837; EC 2.4.99.28]
- mrdA (FQU76_09445): penicillin-binding protein 2 [K05515; EC 3.4.16.4]
- FQU76_07040: penicillin-binding protein 2 [K03587; EC 3.4.16.4]
- FQU76_06140: penicillin-binding protein 2 [K05364]
- FQU76_16595: penicillin-binding protein 2 [K05364]
- FQU76_23585: penicillin-binding protein 2 [K05364]
- FQU76_12990: D-alanyl-D-alanine carboxypeptidase [K07258; EC 3.4.16.4]
- FQU76_16850: D-alanyl-D-alanine carboxypeptidase [K07258; EC 3.4.16.4]
- FQU76_21340: D-alanyl-D-alanine carboxypeptidase [K07258; EC 3.4.16.4]
- FQU76_31800: D-alanyl-D-alanine carboxypeptidase [K07258; EC 3.4.16.4]
- dacB (FQU76_19305): D-alanyl-D-alanine carboxypeptidase/D-alanyl-D-alanine-endopeptidase [K07259; EC 3.4.16.4, 3.4.21.-]

The pathway described above: Peptidoglycan biosynthesis - Streptomyces qinzhouensis
KEGG pathway sqz00550
Class: Metabolism > Glycan biosynthesis and metabolism

Peptidoglycan is a macromolecule made of long aminosugar strands cross-linked by short peptides. It forms the cell wall in bacteria surrounding the cytoplasmic membrane. The glycan strands are typically comprised of repeating N-acetylglucosamine (GlcNAc) and N-acetylmuramic acid (MurNAc) disaccharides. Each MurNAc is linked to a peptide of three to five amino acid residues. Disaccharide subunits are first assembled on the cytoplasmic side of the bacterial membrane on a polyisoprenoid anchor (lipid I and II). Polymerization of disaccharide subunits by transglycosylases and cross-linking of glycan strands by transpeptidases occur on the other side of the membrane. Bacterial cell wall biosynthesis inhibitors form a major class of antibiotics.
